A KEGG organism pathway
Organism: Cellulosilyticum lentocellum (Prokaryotes > Bacteria > Clostridia > Cellulosilyticum)
Derived from the reference map by orthology, which does not show that the pathway is active here.

Reaction sequence 1
1) L-Glutamate => N-Acetyl-L-glutamate. Acetyl-CoA + L-Glutamate <=> CoA + N-Acetyl-L-glutamate (R00259, EC 2.3.1.1). Catalysed by glutamate N-acetyltransferase / amino-acid N-acetyltransferase: Clole_1391.
2) N-Acetyl-L-glutamate => N-Acetyl-L-glutamate 5-phosphate. ATP + N-Acetyl-L-glutamate <=> ADP + N-Acetyl-L-glutamate 5-phosphate (R02649, EC 2.7.2.8). Catalysed by acetylglutamate kinase: Clole_1392.
3) N-Acetyl-L-glutamate 5-phosphate => N-Acetyl-L-glutamate 5-semialdehyde. N-Acetyl-L-glutamate 5-semialdehyde + Orthophosphate + NADP+ <=> N-Acetyl-L-glutamate 5-phosphate + NADPH + H+ (R03443, EC 1.2.1.38). Catalysed by N-acetyl-gamma-glutamyl-phosphate reductase: Clole_3850.
4) N-Acetyl-L-glutamate 5-semialdehyde => N-Acetylornithine. N-Acetylornithine + 2-Oxoglutarate <=> N-Acetyl-L-glutamate 5-semialdehyde + L-Glutamate (R02283, EC 2.6.1.11). Catalysed by acetylornithine/N-succinyldiaminopimelate aminotransferase: Clole_1393.
5) N-Acetylornithine <=> L-Ornithine. N-Acetylornithine + L-Glutamate <=> L-Ornithine + N-Acetyl-L-glutamate (R02282, EC 2.3.1.35). Catalysed by glutamate N-acetyltransferase / amino-acid N-acetyltransferase: Clole_1391.

Reaction sequence 2
1) Carbamoyl phosphate + L-Ornithine => L-Citrulline. Carbamoyl phosphate + L-Ornithine <=> Orthophosphate + L-Citrulline (R01398, EC 2.1.3.3). Catalysed by ornithine carbamoyltransferase: Clole_2081.
2) L-Citrulline + L-Aspartate => N-(L-Arginino)succinate. ATP + L-Citrulline + L-Aspartate <=> AMP + Diphosphate + N-(L-Arginino)succinate (R01954, EC 6.3.4.5). Catalysed by argininosuccinate synthase: Clole_2472.
3) N-(L-Arginino)succinate => L-Arginine + Fumarate. N-(L-Arginino)succinate <=> Fumarate + L-Arginine (R01086, EC 4.3.2.1). Catalysed by argininosuccinate lyase: Clole_2473.

Further reactions
* Ammonia => L-Glutamine. ATP + L-Glutamate + Ammonia <=> ADP + Orthophosphate + L-Glutamine (R00253, EC 6.3.1.2). Catalysed by glutamine synthetase: Clole_2194, Clole_4238, Clole_4245.
* L-Glutamate <=> Ammonia. L-Glutamate + NADP+ + H2O <=> 2-Oxoglutarate + Ammonia + NADPH + H+ (R00248, EC 1.4.1.4). Catalysed by glutamate dehydrogenase (NADP+): Clole_2181.
* Urea <=> Urea-1-carboxylate. ATP + Urea + HCO3- <=> ADP + Orthophosphate + Urea-1-carboxylate (R00774, EC 6.3.4.6). Catalysed by urea/guanidine carboxylase: Clole_0431.
* Urea-1-carboxylate => CO2. Urea-1-carboxylate + H2O <=> 2 CO2 + 2 Ammonia (R00005, EC 3.5.1.54). Catalysed by allophanate hydrolase: Clole_0432.
* 2-Oxoglutarate => L-Glutamate. L-Aspartate + 2-Oxoglutarate <=> Oxaloacetate + L-Glutamate (R00355, EC 2.6.1.1). Catalysed by aspartate aminotransferase: Clole_3433.

The pathway described above: Arginine biosynthesis - Cellulosilyticum lentocellum
KEGG pathway cle00220
Class: Metabolism > Amino acid metabolism

Modules complete in this genome
* Ornithine biosynthesis, glutamate => ornithine (M00028)
* Arginine biosynthesis, ornithine => arginine (M00844)
